AMP biosynthesis via salvage pathway in Sclerotinia trifoliorum

Class: Purine metabolism. Proteins placed by automatic annotation (unreviewed entries).

Sub-pathway: AMP from adenine
Step 1 of 1: adenine phosphoribosyltransferase (EC 2.4.2.7). Genes: SCLTRI_LOCUS5282 (A0A8H2VWJ4)
  AMP + diphosphate = 5-phospho-alpha-D-ribose 1-diphosphate + adenine [RHEA:16609]

Sub-pathway: AMP from adenosine
Step 1 of 1: adenosine kinase (EC 2.7.1.20). Genes: SCLTRI_LOCUS616 (A0A8H2VME6)
  adenosine + ATP = AMP + ADP + H(+) [RHEA:20824]
